# Virion - Lassa virus and SFTS virus - Larus michahellis (yellow-legged gull)
KEGG pathway lmic03273
Organism: Larus michahellis (yellow-legged gull) (Eukaryotes > Animals > Birds > other Neoaves)
The steps and any description are KEGG's general ones. This genome's genes are matched to them by orthology.
Only part of this genome's gene assignments is listed here.
Class: Genetic Information Processing > Information processing in viruses

Genes
  DAG1 (141749199): dystroglycan 1 [K06265]
  TFRC (141744579): transferrin receptor [K06503]
  LAMP1 (141732269): (RefSeq) lysosome-associated membrane glycoprotein 1 [K06528]
  LAMP2 (141748994): (RefSeq) lysosome-associated membrane glycoprotein 2 isoform X1 [K06528]
  141734852: hepatic lectin-like [K06563]
  NRP2 (141746153): (RefSeq) neuropilin-2 isoform X1 [K06819]
  MYH9 (141740780): myosin heavy chain 9/10/11/14 [K10352]
  MYH11 (141747651): myosin heavy chain 9/10/11/14 [K10352]
  MYH10 (141751421): myosin heavy chain 9/10/11/14 [K10352]
  PCDH9 (141733703): protocadherin delta 1 [K16498]
  PCDH20 (141733729): protocadherin delta 1 [K16498]
  PCDH7 (141743493): protocadherin delta 1 [K16498]
  PCDH11X (141749035): protocadherin delta 1 [K16498]
  PCDH1 (141749684): protocadherin delta 1 [K16498]
